Organism: Flagellimonas lutaonensis. Proteins placed by automatic annotation (unreviewed entries).

Sub-pathway: sirohydrochlorin from precorrin-2
Step 1 of 1: precorrin-2 dehydrogenase (EC 1.3.1.76). Genes: VC82_2058 (A0A0D5YTK7)
  precorrin-2 + NAD(+) = sirohydrochlorin + NADH + 2 H(+) [RHEA:15613]

Pathway: siroheme biosynthesis (porphyrin-containing compound metabolism) in Flagellimonas lutaonensis.
